Organism: Sphingobium quisquiliarum P25. Proteins placed by automatic annotation (unreviewed entries).

Sub-pathway: 7,8-diaminononanoate from 8-amino-7-oxononanoate (SAM route)
Step 1 of 1: adenosylmethionine--8-amino-7-oxononanoate transaminase (EC 2.6.1.62). Genes: bioA (L288_20315, T0HH15)
  (8S)-8-amino-7-oxononanoate + S-adenosyl-L-methionine = S-adenosyl-4-methylsulfanyl-2-oxobutanoate + (7R,8S)-7,8-diammoniononanoate [RHEA:16861]

Sub-pathway: biotin from 7,8-diaminononanoate
Step 1 of 2: dethiobiotin synthase (EC 6.3.3.3). Genes: bioD (L288_05720, T0IIK0)
  (7R,8S)-7,8-diammoniononanoate + CO2 + ATP = (4R,5S)-dethiobiotin + ADP + phosphate + 3 H(+) [RHEA:15805]
  (7R,8S)-8-amino-7-(carboxyamino)nonanoate + ATP = (4R,5S)-dethiobiotin + ADP + phosphate + H(+) [RHEA:63684]
Step 2 of 2: biotin synthase (EC 2.8.1.6). Genes: bioB (L288_14030, T0GKN7), bioB (L288_01230, T0HQP9)
  (4R,5S)-dethiobiotin + (sulfur carrier)-SH + 2 reduced [2Fe-2S]-[ferredoxin] + 2 S-adenosyl-L-methionine = (sulfur carrier)-H + biotin + 2 5'-deoxyadenosine + 2 L-methionine + 2 oxidized [2Fe-2S]-[ferredoxin] [RHEA:22060]

Pathway: biotin biosynthesis (cofactor biosynthesis) in Sphingobium quisquiliarum P25.
